Organism: Shewanella bicestrii. Proteins placed by automatic annotation (unreviewed entries).

Sub-pathway: L-glutamate 5-semialdehyde from L-glutamate
Step 1 of 2: glutamate 5-kinase (EC 2.7.2.11). Genes: proB (CF168_16030, A0A220URD6), proB (CF168_20460, A0A220USU3)
  L-glutamate + ATP = L-glutamyl 5-phosphate + ADP [RHEA:14877]
Step 2 of 2: glutamate-5-semialdehyde dehydrogenase (EC 1.2.1.41). Genes: proA (CF168_16025, A0A220UQT7), proA (CF168_20465, A0A220UT04)
  L-glutamate 5-semialdehyde + phosphate + NADP(+) = L-glutamyl 5-phosphate + NADPH + H(+) [RHEA:19541]

Sub-pathway: L-proline from L-glutamate 5-semialdehyde
Step 1 of 1: pyrroline-5-carboxylate reductase (EC 1.5.1.2). Genes: proC (CF168_14675, A0A220UP56)
  L-proline + NADP(+) = (S)-1-pyrroline-5-carboxylate + NADPH + 2 H(+) [RHEA:14109]
  L-proline + NAD(+) = (S)-1-pyrroline-5-carboxylate + NADH + 2 H(+) [RHEA:14105]

Pathway: L-proline biosynthesis (amino-acid biosynthesis) in Shewanella bicestrii.
